DTTP biosynthesis in Flagellimonas nanhaiensis

Class: Pyrimidine metabolism. Proteins placed by automatic annotation (unreviewed entries).

Member: thymidylate synthase (EC 2.1.1.45). Genes: thyA (DX873_14245, A0A371JNM3)
  dUMP + (6R)-5,10-methylene-5,6,7,8-tetrahydrofolate = 7,8-dihydrofolate + dTMP [RHEA:12104]
